One subsystem of EMBL GEMs Kocuria flava HO 9041, a genome-scale metabolic model of Kocuria flava HO 9041: 3 reactions and 8 genes.
The model file names no subsystems; reactions are grouped by the subsystem or pathway that their identifiers have in BiGG, VMH, KEGG or MetaCyc, so a group may be only a fragment of its pathway.

1. Acyl-CoA dehydrogenase (butanoyl-CoA), EC 1.3.99.2
   Crotonoyl-CoA + H+ + NADH -> Butanoyl-CoA + NAD+  (cytosol)
   Genes: WP_058857231.1 or WP_058857838.1 or WP_058857840.1 or WP_058859884.1

2. Acyl-CoA dehydrogenase (hexanoyl-CoA), EC 1.3.1.44
   H+ + Trans-Hex-2-enoyl-CoA + NADH -> Hexanoyl-CoA (n-C6:0CoA) + NAD+  (cytosol)
   Genes: WP_058857838.1 or WP_058857840.1 or WP_058859884.1

3. Fatty acid  CoA ligase  tetradecanoate
   ATP + CoA + Tetradecanoate (n-C14:0) -> AMP + Diphosphate + Tetradecanoyl-CoA (n-C14:0CoA)  (cytosol)
   Genes: WP_058857116.1 or WP_058857736.1 or WP_058857812.1 or WP_058858514.1

Subsystem: Fatty Acid Degradation